Protein biosynthesis > ribosome biogenesis > large ribosomal subunit (LSU) > LSU proteome > component RPL37a
Quercus lobata, MapMan bin assignment (PLAZA 5.0)

Identifier: 17.1.2.1.40
Parent bin: Protein biosynthesis > ribosome biogenesis > large ribosomal subunit (LSU) > LSU proteome

Genes assigned to this bin (3):
- QL04p026974
- QL04p026571
- LOC115969993 (60S ribosomal protein L37a-1)
